Pyrimidine metabolism in Oceanivirga salmonicida AVG 2115
Subsystem of EMBL GEMs Oceanivirga salmonicida AVG 2115, a genome-scale metabolic model of Oceanivirga salmonicida AVG 2115. It holds 4 reactions and 3 genes.
The model file names no subsystems; reactions are grouped by the subsystem or pathway that their identifiers have in BiGG, VMH, KEGG or MetaCyc, so a group may be only a fragment of its pathway.

- DCMP + H+ + H2O <=> DUMP + Ammonium in the cytosol. DCMP deaminase (EC 3.5.4.12), encoded by WP_067142012.1.
- Cytosine + Alpha-D-Ribose 1-phosphate => Cytidine + Phosphate in the cytosol. Pyrimidine-nucleoside phosphorylase (cytosine) (EC 2.4.2.2), encoded by WP_067141093.1.
- Cytidine + ITP => CMP + H+ + IDP in the cytosol. ITP:cytidine 5'-phosphotransferase (EC 2.7.1.48), encoded by WP_067140972.1.
- ITP + Uridine => H+ + IDP + UMP in the cytosol. Uridine kinase (ITP:Uridine) (EC 2.7.1.48), encoded by WP_067140972.1.